Organism: Prunus persica
Source: PlantRegMap
Method: promoter motif matches that lie in conserved elements or pass the FunTFBS conservation filter

Targets with a functional binding site (FunTFBS) (2):
Prupe.1G563600, Prupe.8G186900

Targets with a motif in a conserved element (12):
Prupe.1G171900, Prupe.1G240000, Prupe.1G240100, Prupe.2G165300, Prupe.2G302700, Prupe.3G276900, Prupe.3G314200, Prupe.6G318300, Prupe.6G332100, Prupe.7G155400, Prupe.8G151600, Prupe.8G201300

Regulon: Prupe.3G163100 targets
